Organism: Nicotiana sylvestris. Proteins placed by automatic annotation (unreviewed entries).

Sub-pathway: betaine aldehyde from choline (monooxygenase route)
Step 1 of 1: choline monooxygenase (EC 1.14.15.7). Genes: LOC104210133 (A0A1U7UM31)
  choline + 2 reduced [2Fe-2S]-[ferredoxin] + O2 + 2 H(+) = betaine aldehyde hydrate + 2 oxidized [2Fe-2S]-[ferredoxin] + H2O [RHEA:17769]

Pathway: betaine biosynthesis via choline pathway (amine and polyamine biosynthesis) in Nicotiana sylvestris.
